# LOC100624226
Organism: Sus scrofa

Ligands in cell-cell communication lists:
1. TNFSF10: listed by ConnectomeDB2025; inferred from the human pair; PMID 9082980, 9325248, 10549288, 9311998, 9314565, 9430226